MapMan bin: Amino acid metabolism > biosynthesis > pyruvate family > pyruvate-derived amino acids > leucine > 3-isopropylmalate dehydrogenase
Species: Elaeis guineensis
Database: MapMan bin assignment (PLAZA 5.0)
Identifier: 4.1.3.2.5.3
Parent bin: Amino acid metabolism > biosynthesis > pyruvate family > pyruvate-derived amino acids > leucine

Genes assigned to this bin (1):
- p5.00_sc00108_p0012
